Monobactam biosynthesis - Janthinobacterium lividum
KEGG pathway jlv00261
Organism: Janthinobacterium lividum (Prokaryotes > Bacteria > Betaproteobacteria > Janthinobacterium)
Derived from the reference map by orthology, which does not show that the pathway is active here.
Class: Metabolism > Biosynthesis of other secondary metabolites

[Reactions]
  L-Aspartate => 4-Phospho-L-aspartate. ATP + L-Aspartate <=> ADP + 4-Phospho-L-aspartate (R00480, EC 2.7.2.4). Catalysed by aspartate kinase: G3257_11365.
  Sulfate => Adenylyl sulfate. ATP + Sulfate <=> Diphosphate + Adenylyl sulfate (R00529, EC 2.7.7.4). Catalysed by sulfate adenylyltransferase subunit 1: G3257_08610; sulfate adenylyltransferase subunit 2: cysD (G3257_08615).
  Pyruvate + L-Aspartate 4-semialdehyde => (2S,4S)-4-Hydroxy-2,3,4,5-tetrahydrodipicolinate. L-Aspartate 4-semialdehyde + Pyruvate <=> (2S,4S)-4-Hydroxy-2,3,4,5-tetrahydrodipicolinate + H2O (R10147, EC 4.3.3.7). Catalysed by 4-hydroxy-tetrahydrodipicolinate synthase: G3257_22970, dapA (G3257_26030).
  (2S,4S)-4-Hydroxy-2,3,4,5-tetrahydrodipicolinate => 2,3,4,5-Tetrahydrodipicolinate. 2,3,4,5-Tetrahydrodipicolinate + NAD+ + H2O <=> (2S,4S)-4-Hydroxy-2,3,4,5-tetrahydrodipicolinate + NADH + H+ (R04198, EC 1.17.1.8). Catalysed by 4-hydroxy-tetrahydrodipicolinate reductase: dapB (G3257_27515).
  (2S,4S)-4-Hydroxy-2,3,4,5-tetrahydrodipicolinate => 2,3,4,5-Tetrahydrodipicolinate. 2,3,4,5-Tetrahydrodipicolinate + NADP+ + H2O <=> (2S,4S)-4-Hydroxy-2,3,4,5-tetrahydrodipicolinate + NADPH + H+ (R04199, EC 1.17.1.8). Catalysed by 4-hydroxy-tetrahydrodipicolinate reductase: dapB.

[Other genes on the map]
  asd (G3257_22650): aspartate-semialdehyde dehydrogenase [K00133; EC 1.2.1.11]
